Organism: Elaeis guineensis
Source: MapMan bin assignment (PLAZA 5.0)

Chorismate mutase (5):
p5.00_sc00363_p0002 p5.00_sc00621_p0002 p5.00_sc00044_p0033 p5.00_sc00151_p0008 p5.00_sc00118_p0022

Prephenate aminotransferase (2):
p5.00_sc00146_p0035, p5.00_sc00291_p0008

Arogenate dehydrogenase (3):
p5.00_sc00033_p0090, p5.00_sc00293_p0004, p5.00_sc00116_p0109

Arogenate dehydratase (13):
p5.00_sc00002_p0366, p5.00_sc00002_p0367, p5.00_sc00012_p0023, p5.00_sc00016_p0108, p5.00_sc00038_p0057, p5.00_sc00060_p0140, p5.00_sc00107_p0013, p5.00_sc00121_p0086, p5.00_sc00148_p0056, p5.00_sc00148_p0057, p5.00_sc00450_p0004, p5.00_sc02434_p0001, p5.00_sc07714_p0001

MapMan bin: Amino acid metabolism > biosynthesis > shikimate family > phenylalanine and tyrosine
Identifier: 4.1.5.2
Parent bin: Amino acid metabolism > biosynthesis > shikimate family
Child terms with annotated genes: Amino acid metabolism > biosynthesis > shikimate family > phenylalanine and tyrosine > chorismate mutase (5); Amino acid metabolism > biosynthesis > shikimate family > phenylalanine and tyrosine > prephenate aminotransferase (PPA-AT) (2); Amino acid metabolism > biosynthesis > shikimate family > phenylalanine and tyrosine > arogenate dehydrogenase (ADH) (3); Amino acid metabolism > biosynthesis > shikimate family > phenylalanine and tyrosine > arogenate dehydratase (ADT) (13)
